RNA biosynthesis > transcriptional regulation > transcription factor (S1Fa)
Schrenkiella parvula, MapMan bin assignment (PLAZA 5.0)

Identifier: 15.5.31
Parent bin: RNA biosynthesis > transcriptional regulation

Genes assigned to this bin (3):
- Sp4g19440
- Sp3g08080
- Sp5g08980
